Benzoate degradation - Limosilactobacillus gastricus
KEGG pathway lgas00362
Organism: Limosilactobacillus gastricus (Prokaryotes > Bacteria > Bacilli > Limosilactobacillus)
Genes are placed on KEGG's reference pathway by orthology. The organism may not use every step.
Class: Metabolism > Xenobiotics biodegradation and metabolism

[Reactions]
* 2-Hydroxymuconate <=> gamma-Oxalocrotonate (R03966, EC 5.3.2.6). Catalysed by 4-oxalocrotonate tautomerase: LG045_03490.
* 2-Carboxy-2,5-dihydro-5-oxofuran-2-acetate <=> 2-Oxo-2,3-dihydrofuran-5-acetate. 2-Carboxy-2,5-dihydro-5-oxofuran-2-acetate <=> 2-Oxo-2,3-dihydrofuran-5-acetate + CO2 (R03470, EC 4.1.1.44). Catalysed by 4-carboxymuconolactone decarboxylase: LG045_00580.
* Acetoacetyl-CoA => Acetyl-CoA. 2 Acetyl-CoA <=> CoA + Acetoacetyl-CoA (R00238, EC 2.3.1.9). Catalysed by acetyl-CoA C-acetyltransferase: LG045_04270.
